Alanine and Aspartate Metabolism in Desulfuromonas acetoxidans DSM 684
Subsystem of EMBL GEMs Desulfuromonas acetoxidans DSM 684, a genome-scale metabolic model of Desulfuromonas acetoxidans DSM 684. It holds 3 reactions and 7 genes.
The model file names no subsystems; reactions are grouped by the subsystem or pathway that their identifiers have in BiGG, VMH, KEGG or MetaCyc, so a group may be only a fragment of its pathway.

reaction | equation | compartment | EC | gene rule | PMID
Alanine racemase | L-Alanine ⇌ D-Alanine | cytosol | 5.1.1.1 | WP_006002016.1 | -
L-alanine transaminase | 2-Oxoglutarate + L-Alanine ⇌ L-Glutamate + Pyruvate | cytosol | 2.6.1.2 | WP_005997376.1 or WP_006001663.1 | -
Aspartate transaminase | 2-Oxoglutarate + L-Aspartate ⇌ L-Glutamate + Oxaloacetate | cytosol | 2.6.1.1 | WP_005997990.1 or WP_005999127.1 or WP_006001663.1 or WP_006001795.1 or WP_040366363.1 | -